Hypericibacter-adhaerens (paromita98/RECONSTRUCTION-OF-GENOME-SCALE-METABOLIC-MODEL): benzoate biosynthesis II (CoA-independent, non-beta-oxidative)
Organism: Hypericibacter adhaerens
7 reactions and 25 genes.

1. L-phenylalanine ammonia-lyase (trans-cinnamate-forming), EC 4.3.1.23, 4.3.1.25
   L-Phenylalanine => NH3 + (E)-Cinnamate  (cytosol)

2. 4-hydroxybenzaldehyde:NAD+ oxidoreductase, EC 1.2.1.28
   H2O + NAD + p-Hydroxybenzaldehyde <=> 2 H+ + NADH + 4-Hydroxybenzoate  (cytosol)
   Genes: NZ_CP042582_1_1089426_1090826 or NZ_CP042582_1_1991509_1992978 or NZ_CP042582_1_2425901_2427379 or NZ_CP042582_1_2951459_2949939 or NZ_CP042582_1_2965602_2967047 or NZ_CP042582_1_3361467_3360052 or NZ_CP042582_1_4032008_4030560 or NZ_CP042582_1_4076537_4075089 or NZ_CP042582_1_5062158_5063603 or NZ_CP042582_1_5355824_5357293 or NZ_CP042582_1_714560_713142 or NZ_CP042582_1_716219_714801

3. Benzaldehyde:NAD+ oxidoreductase, EC 1.2.1.29
   H2O + NAD + Benzaldehyde <=> 2 H+ + NADH + Benzoate  (cytosol)
   Genes: NZ_CP042582_1_1089414_1090832 or NZ_CP042582_1_1991509_1992978 or NZ_CP042582_1_2425892_2427355 or NZ_CP042582_1_2951513_2950020 or NZ_CP042582_1_2965782_2967065 or NZ_CP042582_1_3060313_3058838 or NZ_CP042582_1_3361461_3360064 or NZ_CP042582_1_4032008_4030560 or NZ_CP042582_1_4076537_4075089 or NZ_CP042582_1_4664084_4662636 or NZ_CP042582_1_5062143_5063585 or NZ_CP042582_1_5118414_5119880 or NZ_CP042582_1_5321976_5320555 or NZ_CP042582_1_5355824_5357293 or NZ_CP042582_1_714596_713151 or NZ_CP042582_1_716219_714801 or NZ_CP042582_1_722173_720722

4. p-Methylbenzaldehyde:NADP+ oxidoreductase, EC 1.2.1.28
   H2O + NADP + p-Tolualdehyde <=> 2 H+ + NADPH + Toluate  (cytosol)
   Genes: NZ_CP042582_1_1089426_1090826 or NZ_CP042582_1_1793928_1795355 or NZ_CP042582_1_1991509_1992978 or NZ_CP042582_1_2425901_2427379 or NZ_CP042582_1_2951459_2949939 or NZ_CP042582_1_2965602_2967047 or NZ_CP042582_1_4032008_4030560 or NZ_CP042582_1_5062158_5063603 or NZ_CP042582_1_5321976_5320555 or NZ_CP042582_1_722173_720722

5. rxn03934, EC 1.2.1.28
   H2O + NADP + o-Tolualdehyde <=> 2 H+ + NADPH + o-Toluate  (cytosol)
   Genes: NZ_CP042582_1_1089426_1090826 or NZ_CP042582_1_1793928_1795355 or NZ_CP042582_1_1991509_1992978 or NZ_CP042582_1_2425901_2427379 or NZ_CP042582_1_2951459_2949939 or NZ_CP042582_1_2965602_2967047 or NZ_CP042582_1_4032008_4030560 or NZ_CP042582_1_5062158_5063603 or NZ_CP042582_1_5321976_5320555 or NZ_CP042582_1_722173_720722

6. rxn03935, EC 1.2.1.28
   H2O + NADP + m-Tolualdehyde <=> 2 H+ + NADPH + m-toluate  (cytosol)
   Genes: NZ_CP042582_1_1089426_1090826 or NZ_CP042582_1_1793928_1795355 or NZ_CP042582_1_1991509_1992978 or NZ_CP042582_1_2425901_2427379 or NZ_CP042582_1_2951459_2949939 or NZ_CP042582_1_2965602_2967047 or NZ_CP042582_1_4032008_4030560 or NZ_CP042582_1_5062158_5063603 or NZ_CP042582_1_5321976_5320555 or NZ_CP042582_1_722173_720722

7. 3-hydroxybenzaldehyde:NAD+ oxidoreductase, EC 1.2.1.28
   H2O + NAD + 3-Hydroxybenzaldehyde <=> 2 H+ + NADH + 3-Hydroxybenzoate  (cytosol)
   Genes: NZ_CP042582_1_1089426_1090826 or NZ_CP042582_1_1991509_1992978 or NZ_CP042582_1_2425901_2427379 or NZ_CP042582_1_2951459_2949939 or NZ_CP042582_1_2965602_2967047 or NZ_CP042582_1_3361467_3360052 or NZ_CP042582_1_4032008_4030560 or NZ_CP042582_1_4076537_4075089 or NZ_CP042582_1_5062158_5063603 or NZ_CP042582_1_5355824_5357293 or NZ_CP042582_1_714560_713142 or NZ_CP042582_1_716219_714801

Genes: NZ_CP042582_1_1089426_1090826, NZ_CP042582_1_1991509_1992978, NZ_CP042582_1_2425901_2427379, NZ_CP042582_1_2951459_2949939, NZ_CP042582_1_2965602_2967047, NZ_CP042582_1_3361467_3360052, NZ_CP042582_1_4032008_4030560, NZ_CP042582_1_4076537_4075089, NZ_CP042582_1_5062158_5063603, NZ_CP042582_1_5355824_5357293, NZ_CP042582_1_714560_713142, NZ_CP042582_1_716219_714801, NZ_CP042582_1_1089414_1090832, NZ_CP042582_1_2425892_2427355, NZ_CP042582_1_2951513_2950020, NZ_CP042582_1_2965782_2967065, NZ_CP042582_1_3060313_3058838, NZ_CP042582_1_3361461_3360064, NZ_CP042582_1_4664084_4662636, NZ_CP042582_1_5062143_5063585, NZ_CP042582_1_5118414_5119880, NZ_CP042582_1_5321976_5320555, NZ_CP042582_1_714596_713151, NZ_CP042582_1_722173_720722, NZ_CP042582_1_1793928_1795355